# Dioxin degradation - Aeromonas simiae
KEGG pathway asim00621
Organism: Aeromonas simiae (Prokaryotes > Bacteria > other Gammaproteobacteria > Aeromonas)
Derived from the reference map by orthology, which does not show that the pathway is active here.
Class: Metabolism > Xenobiotics biodegradation and metabolism

[Reactions]
2-Hydroxy-2,4-pentadienoate => 4-Hydroxy-2-oxopentanoate. 2-Hydroxy-2,4-pentadienoate + H2O <=> 4-Hydroxy-2-oxopentanoate (R02601, EC 4.2.1.80). Catalysed by 2-oxopent-4-enoate/cis-2-oxohex-4-enoate hydratase: dmpE (FE240_03500).
4-Hydroxy-2-oxopentanoate => Pyruvate + Acetaldehyde. Acetaldehyde + Pyruvate <=> 4-Hydroxy-2-oxopentanoate (R00750, EC 4.1.3.39). Catalysed by 4-hydroxy-2-oxovalerate/4-hydroxy-2-oxohexanoate aldolase: dmpG (FE240_03470).
Acetaldehyde => Acetyl-CoA. Acetaldehyde + CoA + NAD+ <=> Acetyl-CoA + NADH + H+ (R00228, EC 1.2.1.10). Catalysed by acetaldehyde/propanal dehydrogenase: FE240_03465.
2-Hydroxymuconate <=> gamma-Oxalocrotonate (R03966, EC 5.3.2.6). Catalysed by 4-oxalocrotonate tautomerase: FE240_03480.
gamma-Oxalocrotonate => 2-Hydroxy-2,4-pentadienoate. gamma-Oxalocrotonate <=> 2-Hydroxy-2,4-pentadienoate + CO2 (R02602, EC 4.1.1.77). Catalysed by 2-oxo-3-hexenedioate decarboxylase: dmpH (FE240_03475).
